MapMan bin: Enzyme classification > EC_2 transferases > EC_2.3 acyltransferase
Species: Schrenkiella parvula
Database: MapMan bin assignment (PLAZA 5.0)
Identifier: 50.2.3
Parent bin: Enzyme classification > EC_2 transferases

Genes assigned to this bin (37):
Sp1g23840, Sp2g20200, Sp6g39700, Sp2g18030, Sp6g19530, Sp4g22290, Sp5g34030, Sp7g02830, Sp1g28100, Sp2g29530, SpUn0325_0010, Sp1g27290, Sp6g26680, Sp2g29540, SpUn0314_0010, Sp7g13510, Sp4g04620, Sp4g04610, Sp2g07540, Sp7g03950, Sp5g11880, Sp5g11890, Sp2g19000, Sp1g23730, Sp7g13490,
Sp2g15250, Sp5g11900, Sp1g29100, Sp2g18020, Sp7g30310, Sp4g04750, Sp1g23380, Sp7g02860, Sp2g24100, Sp5g25600, Sp1g23370, Sp1g02390
